Organism: Alteripontixanthobacter maritimus. Proteins placed by automatic annotation (unreviewed entries).

Sub-pathway: biotin from 7,8-diaminononanoate
Step 2 of 2: biotin synthase (EC 2.8.1.6). Genes: bioB (HME9302_00831, A0A369Q430)
  (4R,5S)-dethiobiotin + (sulfur carrier)-SH + 2 reduced [2Fe-2S]-[ferredoxin] + 2 S-adenosyl-L-methionine = (sulfur carrier)-H + biotin + 2 5'-deoxyadenosine + 2 L-methionine + 2 oxidized [2Fe-2S]-[ferredoxin] [RHEA:22060]

Pathway: biotin biosynthesis (cofactor biosynthesis) in Alteripontixanthobacter maritimus.
